Organism: Sphingobacterium wenxiniae. Proteins placed by automatic annotation (unreviewed entries).

Sub-pathway: L-asparagine from L-aspartate (ammonia route)
Step 1 of 1: aspartate--ammonia ligase (EC 6.3.1.1). Genes: asnA (SAMN05660206_101156, A0A1I6NX41)
  L-aspartate + NH4(+) + ATP = L-asparagine + AMP + diphosphate + H(+) [RHEA:11372]

Pathway: L-asparagine biosynthesis (amino-acid biosynthesis) in Sphingobacterium wenxiniae.
